Glutamine biosynthesis in Petrotoga mobilis SJ95

Genome GCF_000018605.1 (Thermotogota); 6 of 6 orthologous groups present.

- GdhA, Glutamate dehydrogenase (COG0334; EC 1.4.1.2;EC 1.4.1.4): PMOB_RS08135 (WP_012209376.1, 431 aa), PMOB_RS09315 (WP_012209599.1, 454 aa)
- GlnA, Glutamine synthetase (COG0174; EC 6.3.1.2): PMOB_RS09205 (WP_012209579.1, 441 aa)
- GltB1, Glutamate synthase domain 1 (COG0067; EC 1.4.1.13): PMOB_RS09210 (WP_012209580.1, 1526 aa)
- GltB2, Glutamate synthase domain 2 (COG0069; EC 1.4.1.13): PMOB_RS09210 (WP_012209580.1, 1526 aa)
- GltB3, Glutamate synthase domain 3 (COG0070; EC 1.4.1.13): PMOB_RS09210 (WP_012209580.1, 1526 aa)
- GltD, NADPH-dependent glutamate synthase small chain (COG0493; EC 1.4.1.13): PMOB_RS04585 (WP_012208711.1, 612 aa), PMOB_RS09215 (WP_012209581.1, 506 aa), PMOB_RS09770 (WP_012209684.1, 747 aa)
